Organism: Zostera marina
Source: MapMan bin assignment (PLAZA 5.0)

Genes assigned to this bin (1):
- Zosma05g12560

MapMan bin: Coenzyme metabolism > FMN/FAD biosynthesis > riboflavin synthase (RibC)
Identifier: 7.10.8
Parent bin: Coenzyme metabolism > FMN/FAD biosynthesis
